Organism: Cicer arietinum ICC4958
Source: Carietinum_icc4958Cyc enzyme list, placed on PMN pathways by enzyme name (computationally predicted pathway/genome database)

Reactions in order:
1. UDP-α-D-glucose => H2O + UDP-4-dehydro-6-deoxy-α-D-glucose (EC 4.2.1.76)
   enzyme: UDP-glucose 4,6-dehydratase, encoded by Ca_20047, Ca_00630, Ca_01039, Ca_01395
2. UDP-4-dehydro-6-deoxy-α-D-glucose <=> UDP-4-dehydro-β-L-rhamnose (EC 5.1.3)
   enzyme: UDP-4-dehydro-6-deoxy-alpha-D-glucose 3,5-epimerase, encoded by Ca_20047, Ca_00630, Ca_01039, Ca_01395, Ca_21047, Ca_21224
3. UDP-4-dehydro-β-L-rhamnose + NADPH + H+ => UDP-β-L-rhamnose + NADP+ (EC 1.1.1)
   enzyme: UDP-4-keto-rhamnose-4-keto-reductase, encoded by Ca_20047, Ca_00630, Ca_01039, Ca_01395, Ca_21047, Ca_21224
4. UDP-α-D-glucose + H2O + 2 NAD+ => UDP-α-D-glucuronate + 2 NADH + 3 H+ (EC 1.1.1.22)
   enzyme: UDP-glucose 6-dehydrogenase, encoded by Ca_25823, Ca_03366, Ca_16961, Ca_04756
5. UDP-α-D-glucuronate + H+ => UDP-α-D-xylose + CO2 (EC 4.1.1.35)
   enzyme: UDP-xylose synthase, encoded by Ca_19551, Ca_00470, Ca_07985, Ca_27757, Ca_09119, Ca_09867, Ca_17733, Ca_18448
6. H+ + UDP-α-D-glucuronate => UDP-D-apiose + CO2 (EC 4.1.1)
7. UDP-α-D-glucuronate => UDP-α-D-galacturonate (EC 5.1.3.6)
   enzyme: UDP-glucuronate 4-epimerase, encoded by Ca_05674, Ca_13635, Ca_21127, Ca_17720, Ca_21795
8. UDP-α-D-xylose <=> UDP-β-L-arabinopyranose (EC 5.1.3.5)
   enzyme: UDP-xylose 4-epimerase, encoded by Ca_01943, Ca_15779, Ca_16032

Genes (26): Ca_20047, Ca_00630, Ca_01039, Ca_01395, Ca_21047, Ca_21224, Ca_25823, Ca_03366, Ca_16961, Ca_04756, Ca_19551, Ca_00470, Ca_07985, Ca_27757, Ca_09119, Ca_09867, Ca_17733, Ca_18448, Ca_05674, Ca_13635, Ca_21127, Ca_17720, Ca_21795, Ca_01943, Ca_15779, Ca_16032

This is the pathway UDP-sugars interconversion

Identifier: PWY-5114
Pathway class: Metabolite Interconversion; UDP-sugar Biosynthesis
Sub-pathways: UDP-α-D-galacturonate biosynthesis I (from UDP-D-glucuronate); UDP-α-D-xylose biosynthesis; UDP-β-L-arabinose biosynthesis I (from UDP-α-D-xylose); UDP-β-L-rhamnose biosynthesis
Linked pathways: UDP-α-D-galacturonate -> UDP-α-D-galacturonate biosynthesis II (from D-galacturonate); UDP-β-L-arabinopyranose -> UDP-β-L-arabinose biosynthesis II (from β-L-arabinose)
Evidence in the reference record: computational

Summary (from the reference record of this pathway):
This super-pathway shows the interconnectivity of UDP-sugars in plants. For additional details on the various sugars, see the individual subpathways.
